MapMan bin: Cell cycle organisation > DNA replication > elongation > DNA-tracking platform > PCNA sliding clamp loader complex > component RFC5
Species: Ceratophyllum demersum
Database: MapMan bin assignment (PLAZA 5.0)
Identifier: 13.2.3.4.2.5
Parent bin: Cell cycle organisation > DNA replication > elongation > DNA-tracking platform > PCNA sliding clamp loader complex

Genes assigned to this bin (1):
- CDE06G1142
